# RNA biosynthesis > RNA polymerase II-dependent transcription > transcription co-activation > TAF module shared with SAGA/TFIId complexes

Organism: Oryza brachyantha
Source: MapMan bin assignment (PLAZA 5.0)

RNA biosynthesis > RNA polymerase II-dependent transcription > transcription co-activation > TAF module shared with SAGA/TFIId complexes > component TAF5 (2):
LOC102711273 LOC102714927

RNA biosynthesis > RNA polymerase II-dependent transcription > transcription co-activation > TAF module shared with SAGA/TFIId complexes > component TAF6 (1):
LOC102713775

RNA biosynthesis > RNA polymerase II-dependent transcription > transcription co-activation > TAF module shared with SAGA/TFIId complexes > component TAF9 (1):
- OB03G30120

RNA biosynthesis > RNA polymerase II-dependent transcription > transcription co-activation > TAF module shared with SAGA/TFIId complexes > component TAF10 (1):
OB09G17760

RNA biosynthesis > RNA polymerase II-dependent transcription > transcription co-activation > TAF module shared with SAGA/TFIId complexes > component TAF12 (2):
- OB01G45880
- OB01G46690

Identifier: 15.3.4.1
Parent bin: RNA biosynthesis > RNA polymerase II-dependent transcription > transcription co-activation
Child terms with annotated genes: RNA biosynthesis > RNA polymerase II-dependent transcription > transcription co-activation > TAF module shared with SAGA/TFIId complexes > component TAF5 (2); RNA biosynthesis > RNA polymerase II-dependent transcription > transcription co-activation > TAF module shared with SAGA/TFIId complexes > component TAF6 (1); RNA biosynthesis > RNA polymerase II-dependent transcription > transcription co-activation > TAF module shared with SAGA/TFIId complexes > component TAF9 (1); RNA biosynthesis > RNA polymerase II-dependent transcription > transcription co-activation > TAF module shared with SAGA/TFIId complexes > component TAF10 (1); RNA biosynthesis > RNA polymerase II-dependent transcription > transcription co-activation > TAF module shared with SAGA/TFIId complexes > component TAF12 (2)
